L-methionine biosynthesis via de novo pathway in Tsukamurella conjunctivitidis

Class: Amino-acid biosynthesis. Proteins placed by automatic annotation (unreviewed entries).

Sub-pathway: L-homocysteine from O-succinyl-L-homoserine
Step 1 of 1. Genes: metZ (FK530_04205, A0A5C5S3B2)
  O-succinyl-L-homoserine + hydrogen sulfide = L-homocysteine + succinate [RHEA:27826]

Sub-pathway: L-homoserine from L-aspartate
Step 1 of 3: aspartate kinase (EC 2.7.2.4). Genes: FK530_00160 (A0A5C5S687)
  L-aspartate + ATP = 4-phospho-L-aspartate + ADP [RHEA:23776]
Step 2 of 3: aspartate-semialdehyde dehydrogenase (EC 1.2.1.11). Genes: asd (FK530_00165, A0A5C5S7L8)
  L-aspartate 4-semialdehyde + phosphate + NADP(+) = 4-phospho-L-aspartate + NADPH + H(+) [RHEA:24284]
Step 3 of 3: homoserine dehydrogenase (EC 1.1.1.3). Genes: FK530_10570 (A0A5C5S1D9)
  L-homoserine + NAD(+) = L-aspartate 4-semialdehyde + NADH + H(+) [RHEA:15757]
  L-homoserine + NADP(+) = L-aspartate 4-semialdehyde + NADPH + H(+) [RHEA:15761]

Sub-pathway: L-methionine from L-homocysteine (MetE route)
Step 1 of 1: 5-methyltetrahydropteroyltriglutamate--homocysteine S-methyltransferase (EC 2.1.1.14). Genes: metE (FK530_03470, A0A5C5S6S9)
  5-methyltetrahydropteroyltri-L-glutamate + L-homocysteine = tetrahydropteroyltri-L-glutamate + L-methionine [RHEA:21196]

Sub-pathway: L-methionine from L-homocysteine (MetH route)
Step 1 of 1: methionine synthase (EC 2.1.1.13). Genes: metH (FK530_14370, A0A5C5RYS5)
  (6S)-5-methyl-5,6,7,8-tetrahydrofolate + L-homocysteine = (6S)-5,6,7,8-tetrahydrofolate + L-methionine [RHEA:11172]

Sub-pathway: O-acetyl-L-homoserine from L-homoserine
Step 1 of 1: homoserine O-acetyltransferase (EC 2.3.1.31). Genes: metA (FK530_19310, A0A5C5RX13), metXA (FK530_03530, A0A5C5S6H4)
  L-homoserine + acetyl-CoA = O-acetyl-L-homoserine + CoA [RHEA:13701]
